Glutamine biosynthesis in Thioalkalivibrio nitratireducens DSM 14787

Genome GCF_000321415.2 (Gammaproteobacteria); 6 of 6 orthologous groups present.

- GdhA, Glutamate dehydrogenase (COG0334; EC 1.4.1.2;EC 1.4.1.4): TVNIR_RS06160 (WP_015258132.1, 449 aa), TVNIR_RS07220 (WP_058933127.1, 475 aa)
  L-glutamate + NAD(+) + H2O = 2-oxoglutarate + NH4(+) + NADH + H(+); L-glutamate + NADP(+) + H2O = 2-oxoglutarate + NH4(+) + NADPH + H(+)
- GlnA, Glutamine synthetase (COG0174; EC 6.3.1.2): TVNIR_RS17245 (WP_015260361.1, 469 aa)
  L-glutamate + NH4(+) + ATP = L-glutamine + ADP + phosphate + H(+)
- GltB1, Glutamate synthase domain 1 (COG0067; EC 1.4.1.13): TVNIR_RS07285 (WP_043739487.1, 1557 aa)
  2 L-glutamate + NADP(+) = L-glutamine + 2-oxoglutarate + NADPH + H(+)
- GltB2, Glutamate synthase domain 2 (COG0069; EC 1.4.1.13): TVNIR_RS04660 (WP_015257830.1, 557 aa), TVNIR_RS07185 (WP_015258330.1, 522 aa), TVNIR_RS07285 (WP_043739487.1, 1557 aa), TVNIR_RS20120 (WP_015257467.1, 822 aa)
  2 L-glutamate + NADP(+) = L-glutamine + 2-oxoglutarate + NADPH + H(+)
- GltB3, Glutamate synthase domain 3 (COG0070; EC 1.4.1.13): TVNIR_RS07285 (WP_043739487.1, 1557 aa), TVNIR_RS20120 (WP_015257467.1, 822 aa)
  2 L-glutamate + NADP(+) = L-glutamine + 2-oxoglutarate + NADPH + H(+)
- GltD, NADPH-dependent glutamate synthase small chain (COG0493; EC 1.4.1.13): TVNIR_RS02850 (WP_015257468.1, 495 aa), TVNIR_RS03965 (WP_015257685.1, 648 aa), TVNIR_RS07280 (WP_015258348.1, 488 aa), TVNIR_RS09490 (WP_015258802.1, 563 aa)
  2 L-glutamate + NADP(+) = L-glutamine + 2-oxoglutarate + NADPH + H(+)
